Reactions with no subsystem in Longispora albida DSM 44784
Subsystem of EMBL GEMs Longispora albida DSM 44784, a genome-scale metabolic model of Longispora albida DSM 44784. It holds 20 reactions and 10 genes.

- L-Glutamate + Mercaptopyruvate → 2-Oxoglutarate + L-Cysteine in the cytosol. Cysteine transaminase irreversible (EC 2.6.1.3), encoded by WP_018349674.1.
- L-Cysteine + H+ + NADPH → L-Alanine + Hydrogen sulfide + NADP+ in the cytosol. Cysteine lyase (nadph), encoded by WP_026211736.1.
- 0.000215957 10-Formyltetrahydrofolate + 0.497466 L-Alanine + 0.000215957 S-Adenosyl-L-methionine + 0.286451 L-Arginine + 0.233442 L-Asparagine + 0.233442 L-Aspartate + 52.4155 ATP + 0.00504062 Calcium + 0.00504062 Chloride + 0.000557809 CoA + 9.68419e-05 Co2+ + 0.129292 CTP + 0.000686609 Cu2+ + 0.0886878 L-Cysteine + 0.0253397 DATP + 0.0261638 DCTP + 0.0261638 DGTP + 0.0253397 DTTP + 0.000215957 FAD + 0.00650293 Fe2+ + 0.00756142 Fe3+ + 0.254849 L-Glutamine + 0.254849 L-Glutamate + 0.59329 Glycine + 0.208303 GTP + 47.0666 H2O + 0.0917461 L-Histidine + 0.281354 L-Isoleucine + 0.189029 Potassium + 0.436303 L-Leucine + 0.332324 L-Lysine + 0.148832 L-Methionine + 0.00840103 Magnesium + 0.000215957 5,10-Methylenetetrahydrofolate + 0.000669178 Mn2+ + 9.68419e-05 Menaquinol 8 + 0.00177318 NAD+ + 0.000432883 NADP+ + 0.179414 L-Phenylalanine + 0.214074 L-Proline + 0.000215957 Pyridoxal 5'-phosphate + 0.000215957 Riboflavin + 0.208977 L-Serine + 0.004201 Sulfate + 0.000215957 5,6,7,8-Tetrahydrofolate + 0.000215957 Thiamine diphosphate + 0.245675 L-Threonine + 0.0550478 L-Tryptophan + 0.133541 L-Tyrosine + 0.0968419 Undecaprenyl-diphospho-N-acetylmuramoyl-(N-acetylglucosamine)-L-ala-D-glu-meso-2,6-diaminopimeloyl-D-ala-D-ala + 0.139553 UTP + 0.409798 L-Valine + 0.000330231 Zinc → 52.2462 ADP + 52.2462 H+ + 52.242 Phosphate + 0.749462 Diphosphate in the cytosol. Biomass reaction, no gene assigned.
- 2 Reduced glutathione + S-Sulfo-L-cysteine ⇌ L-Cysteine + Oxidized glutathione + H+ + Sulfite in the cytosol. SCYSSL, no gene assigned.
- L-Homocysteine + L-Serine → H2O + L Cystathionine in the cytosol. Cystathionine b synthase, no gene assigned.
- H2O + L Cystathionine → 2-Oxobutanoate + L-Cysteine + Ammonium in the cytosol. Cystathionine g lyase, encoded by WP_018351028.1.
- (S)-3-Hydroxydodecanoyl-CoA ⇌ H2O + Trans Dodec 2 enoyl CoA in the cytosol. 3 hydroxyacyl CoA dehydratase  3 hydroxydodecanoyl CoA, encoded by WP_018349589.1.
- Reduced FMN + NADP+ → FMN + H+ + NADPH in the cytosol. NAD(P)H-flavin oxidoreductase (EC 1.5.1.39), encoded by WP_018349193.1.
- Oxidized glutathione + 2 H2O ⇌ 2 Reduced glutathione + Hydrogen peroxide in the extracellular space. Glutathione peroxidase, encoded by WP_026211905.1.
- Acetoacetyl-CoA + H+ + NADH ⇌ NAD+ + S 3 Hydroxybutyryl CoA in the cytosol. 3 hydroxyacyl CoA dehydrogenase  acetoacetyl CoA, encoded by WP_018351235.1.
- S 3 Hydroxybutyryl CoA ⇌ Crotonoyl-CoA + H2O in the cytosol. 3 hydroxyacyl CoA dehydratase  3 hydroxybutanoyl CoA, encoded by WP_018349589.1.
- (S)-2-Acetolactate + H+ + NADPH → (R)-2,3-Dihydroxy-3-methylbutanoate + NADP+ in the cytosol. Acetohydroxy acid isomeroreductase (EC 1.1.1.86), encoded by WP_018350785.1.
- 3-Oxohexanoyl-CoA + CoA → Acetyl-CoA + Butanoyl-CoA in the cytosol. 3-ketoacyl-CoA thiolase (EC 2.3.1.9), encoded by WP_018350198.1.
- Acetoacetyl-CoA + Acetyl-CoA + H2O → CoA + H+ + Hydroxymethylglutaryl CoA in the cytosol. Hydroxymethylglutaryl CoA synthase (ir) (EC 2.3.3.10), no gene assigned.
- 3-Oxooctanoyl-CoA + CoA → Acetyl-CoA + Hexanoyl-CoA (n-C6:0CoA) in the cytosol. 3-ketoacyl-CoA thiolase (EC 2.3.1.9), encoded by WP_018350198.1.
- 3-Oxodecanoyl-CoA + CoA → Acetyl-CoA + Octanoyl-CoA (n-C8:0CoA) in the cytosol. 3-ketoacyl-CoA thiolase (EC 2.3.1.9), encoded by WP_018350198.1.
- 3-Oxododecanoyl-CoA + CoA → Acetyl-CoA + Decanoyl-CoA (n-C10:0CoA) in the cytosol. 3-ketoacyl-CoA thiolase (EC 2.3.1.9), encoded by WP_018350198.1.
- 3-Oxotetradecanoyl-CoA + CoA → Acetyl-CoA + Dodecanoyl-CoA (n-C12:0CoA) in the cytosol. 3-ketoacyl-CoA thiolase (EC 2.3.1.9), encoded by WP_018350198.1.
- 3-Oxohexadecanoyl-CoA + CoA → Acetyl-CoA + Tetradecanoyl-CoA (n-C14:0CoA) in the cytosol. 3-ketoacyl-CoA thiolase (EC 2.3.1.9), encoded by WP_018350198.1.
- 3-Phospho-D-glycerate ⇌ D-Glycerate 2-phosphate in the cytosol. Phosphoglycerate mutase (EC 5.4.2.12), encoded by WP_018350397.1.

Genes: WP_026211736.1, WP_018349674.1, WP_018351028.1, WP_018349589.1, WP_018349193.1, WP_026211905.1, WP_018351235.1, WP_018350785.1, WP_018350198.1, WP_018350397.1